AMP biosynthesis via de novo pathway in Thalassoglobus polymorphus

Class: Purine metabolism. Proteins placed by automatic annotation (unreviewed entries).

Sub-pathway: AMP from IMP
Step 1 of 2: adenylosuccinate synthase (EC 6.3.4.4). Genes: purA (Mal48_02450, A0A517QHC8)
  IMP + L-aspartate + GTP = N(6)-(1,2-dicarboxyethyl)-AMP + GDP + phosphate + 2 H(+) [RHEA:15753]
Step 2 of 2: adenylosuccinate lyase (EC 4.3.2.2). Genes: purB (Mal48_39700, A0A517QSV0)
  (2S)-2-[5-amino-1-(5-phospho-beta-D-ribosyl)imidazole-4-carboxamido]succinate = 5-amino-1-(5-phospho-beta-D-ribosyl)imidazole-4-carboxamide + fumarate [RHEA:23920]
  N(6)-(1,2-dicarboxyethyl)-AMP = fumarate + AMP [RHEA:16853]
